One subsystem of AGORA2 Lactobacillus reuteri ATCC 53608, a genome-scale metabolic model of Lactobacillus reuteri ATCC 53608, version 2.01: 8 reactions and 16 genes.
Reactions are grouped by the subsystem they have in other AGORA2 strains.

- 4-Amino-5-hydroxymethyl-2-methylpyrimidine + ATP => 4-Amino-2-methyl-5-phosphomethylpyrimidine + ADP + H+ in the cytoplasm. hydroxymethylpyrimidine kinase (ATP) (EC 2.7.1.49), encoded by LRATCC53608_RS03640 or LRATCC53608_RS04720. MetaNetX MNXR2985.
- 4-Amino-2-methyl-5-phosphomethylpyrimidine + ATP => 2-Methyl-4-amino-5-hydroxymethylpyrimidine diphosphate + ADP in the cytoplasm. phosphomethylpyrimidine kinase (EC 2.7.4.7), encoded by 927703.3.1278_18.peg or 927703.3.6_18.peg. MetaNetX MNXR69768.
- 2-Methyl-4-amino-5-hydroxymethylpyrimidine diphosphate + 4-Methyl-5-(2-phosphoethyl)-thiazole + H+ => Diphosphate + Thiamin monophosphate in the cytoplasm. thiamine-phosphate diphosphorylase (EC 2.5.1.3), encoded by LRATCC53608_RS04715. MetaNetX MNXR55960.
- ATP + Thiamin monophosphate => ADP + Thiamine diphosphate in the cytoplasm. thiamine-phosphate kinase (EC 2.7.4.16), encoded by WP_003666183.1 or LRATCC53608_RS05340.
- 2-Methyl-4-amino-5-hydroxymethylpyrimidine diphosphate + 4-Methyl-5-[2-(phosphonooxy)ethyl]-1,3-thiazole-2-carboxylate + 2 H+ <=> CO2 + Diphosphate + Thiamin monophosphate in the cytoplasm. Thiamine-phosphate diphosphorylase, encoded by 927703.3.5_5.peg.
- Adenylyl-[ThiS protein] + S-sulfanylcysteine-[IscS protein] + NADPH <=> AMP + HS-[IscS protein] + NADP+ + Thiocarboxy-[ThiS protein] in the cytoplasm. tRNA uracil 4-sulfurtransferase, encoded by 927703.3.1549_21.peg.
- ATP + L-cysteine + 1-deoxy-D-xylulose 5-phosphate + L-tyrosine => 4-Hydroxy-benzyl alcohol + 4-Methyl-5-(2-phosphoethyl)-thiazole + L-alanine + AMP + CO2 + H2O + H+ + Diphosphate in the cytoplasm. thiazole phosphate synthesis, encoded by unknown genes and (WP_003674420.1 or WP_003674418.1 or WP_003676098.1 or LRATCC53608_RS06530 or WP_003674145.1 or LRATCC53608_RS07185) and unknown genes. MetaNetX MNXR69971.
- ATP + Thiamin => AMP + H+ + Thiamine diphosphate in the cytoplasm. Thiamin Pyrophosphokinase (Ec 2.7.6.2), encoded by LRATCC53608_RS04180. KEGG R00619; MetaNetX MNXR104886.

Subsystem: Thiamine metabolism